L-threonine degradation via oxydo-reductase pathway in Hymenobacter luteus

Class: Amino-acid degradation. Proteins placed by automatic annotation (unreviewed entries).

Sub-pathway: glycine from L-threonine
Step 2 of 2: glycine C-acetyltransferase (EC 2.3.1.29). Genes: kbl (HNQ93_000873, A0A7W9WAK4)
  glycine + acetyl-CoA = (2S)-2-amino-3-oxobutanoate + CoA [RHEA:20736]
